HJV
Organism: Bos taurus

Receptors in cell-cell communication lists:
- HFE: listed by ConnectomeDB2025; inferred from the human pair; PMID 22728873